Pathway: Nucleocytoplasmic transport - Natranaeroarchaeum sulfidigenes
KEGG pathway hara03013
Organism: Natranaeroarchaeum sulfidigenes (Prokaryotes > Archaea > Methanobacteriota > Natranaeroarchaeum)
The steps and any description are KEGG's general ones. This genome's genes are matched to them by orthology.
Class: Genetic Information Processing > Translation

The exchange of molecules between the nucleus and cytoplasm is mediated through nuclear pore complexes (NPCs) embedded in the nuclear envelope. The NPC is composed of highly conserved, distinct structural modules: the inner pore ring, the cytoplasmic and nuclear rings as well as the cytoplasmic filaments and the nuclear basket. Nuclear transport receptors (e.g. importins and exportins) mediate translocation of cargos through the NPC. Cargo proteins harbouring a nuclear export signal (NES) bind to exportins and Ran-GTP to form an export complex in the nucleoplasm. Nuclear export of bulk mRNA is provided by the non-karyopherin transport proteins TAP-p15 in a Ran-GTP-independent manner. Several EJC factors are known to function in mRNA export.

[Genes]
  nmd3 (AArcS_0375): NMD protein affecting ribosome stability and mRNA decay [K07562]
  gtpbp1 (AArcS_1097): GTPase [K03231]
  tef1 (AArcS_2796): Translation elongation factor EF-1 alpha, GTPase [K03231]

[Related pathways]
  mRNA surveillance pathway
